LPS lipid A biosynthesis in Spongiivirga citrea

Class: Bacterial outer membrane biogenesis. Proteins placed by automatic annotation (unreviewed entries).

Member: UDP-3-O-(3-hydroxymyristoyl)glucosamine N-acyltransferase (EC 2.3.1.191). Genes: lpxD (GWK10_00185, A0A6M0CCT9)
  a UDP-3-O-[(3R)-3-hydroxyacyl]-alpha-D-glucosamine + a (3R)-hydroxyacyl-[ACP] = a UDP-2-N,3-O-bis[(3R)-3-hydroxyacyl]-alpha-D-glucosamine + holo-[ACP] + H(+) [RHEA:53836]
